Thiamine diphosphate biosynthesis in Vibrio superstes NBRC 103154

Class: Cofactor biosynthesis. Proteins placed by automatic annotation (unreviewed entries).

Sub-pathway: 4-methyl-5-(2-phosphoethyl)-thiazole from 5-(2-hydroxyethyl)-4-methylthiazole
Step 1 of 1: hydroxyethylthiazole kinase (EC 2.7.1.50). Genes: thiM (VSU01S_25550, A0A511QSI8)
  5-(2-hydroxyethyl)-4-methylthiazole + ATP = 4-methyl-5-(2-phosphooxyethyl)-thiazole + ADP + H(+) [RHEA:24212]

Sub-pathway: thiamine phosphate from 4-amino-2-methyl-5-diphosphomethylpyrimidine and 4-methyl-5-(2-phosphoethyl)-thiazole
Step 1 of 1: thiamine phosphate synthase (EC 2.5.1.3). Genes: thiE (VSU01S_25560, A0A511QSK7)
  4-methyl-5-(2-phosphooxyethyl)-thiazole + 4-amino-2-methyl-5-(diphosphooxymethyl)pyrimidine + H(+) = thiamine phosphate + diphosphate [RHEA:22328]
  2-(2-carboxy-4-methylthiazol-5-yl)ethyl phosphate + 4-amino-2-methyl-5-(diphosphooxymethyl)pyrimidine + 2 H(+) = thiamine phosphate + CO2 + diphosphate [RHEA:47848]
  2-[(2R,5Z)-2-carboxy-4-methylthiazol-5(2H)-ylidene]ethyl phosphate + 4-amino-2-methyl-5-(diphosphooxymethyl)pyrimidine + 2 H(+) = thiamine phosphate + CO2 + diphosphate [RHEA:47844]

Sub-pathway: thiamine diphosphate from thiamine phosphate
Step 1 of 1: thiamine-phosphate kinase (EC 2.7.4.16). Genes: thiL (VSU01S_09490, A0A511QMZ4)
  thiamine phosphate + ATP = thiamine diphosphate + ADP [RHEA:15913]

Not placed at a step:
Member: tRNA uracil 4-sulfurtransferase (EC 2.8.1.4). Genes: thiI (VSU01S_09440, A0A511QN03)
  [ThiI sulfur-carrier protein]-S-sulfanyl-L-cysteine + a uridine in tRNA + 2 reduced [2Fe-2S]-[ferredoxin] + ATP + H(+) = [ThiI sulfur-carrier protein]-L-cysteine + a 4-thiouridine in tRNA + 2 oxidized [2Fe-2S]-[ferredoxin] + AMP + diphosphate [RHEA:24176]
  [ThiS sulfur-carrier protein]-C-terminal Gly-Gly-AMP + S-sulfanyl-L-cysteinyl-[cysteine desulfurase] + AH2 = [ThiS sulfur-carrier protein]-C-terminal-Gly-aminoethanethioate + L-cysteinyl-[cysteine desulfurase] + A + AMP + 2 H(+) [RHEA:43340]
Member: phosphomethylpyrimidine synthase (EC 4.1.99.17). Genes: thiC (VSU01S_01340, A0A511QKR2)
  5-amino-1-(5-phospho-beta-D-ribosyl)imidazole + S-adenosyl-L-methionine = 4-amino-2-methyl-5-(phosphooxymethyl)pyrimidine + CO + 5'-deoxyadenosine + formate + L-methionine + 3 H(+) [RHEA:24840]
Member: thiazole synthase (EC 2.8.1.10). Genes: thiG (VSU01S_39470, A0A511QYU2)
  [ThiS sulfur-carrier protein]-C-terminal-Gly-aminoethanethioate + 2-iminoacetate + 1-deoxy-D-xylulose 5-phosphate = [ThiS sulfur-carrier protein]-C-terminal Gly-Gly + 2-[(2R,5Z)-2-carboxy-4-methylthiazol-5(2H)-ylidene]ethyl phosphate + 2 H2O + H(+) [RHEA:26297]
Member: aminopyrimidine aminohydrolase (EC 3.5.99.2). Genes: VSU01S_25540 (A0A511QSI5)
  4-amino-5-aminomethyl-2-methylpyrimidine + H2O = 4-amino-5-hydroxymethyl-2-methylpyrimidine + NH4(+) [RHEA:31799]
  thiamine + H2O = 5-(2-hydroxyethyl)-4-methylthiazole + 4-amino-5-hydroxymethyl-2-methylpyrimidine + H(+) [RHEA:17509]
Other members. Genes: thiD (VSU01S_25490, A0A511QSH5)
